A KEGG organism pathway
Organism: Geodermatophilus obscurus (Prokaryotes > Bacteria > Actinomycetota > Geodermatophilus)
The steps and any description are KEGG's general ones. This genome's genes are matched to them by orthology.

[Reactions]
  Succinate + Quinone => Fumarate + Hydroquinone. Quinone + Succinate <=> Hydroquinone + Fumarate (R02164, EC 1.3.5.1). Catalysed by succinate dehydrogenase flavoprotein subunit: Gobs_1053, Gobs_1797; succinate dehydrogenase iron-sulfur subunit: Gobs_1052, Gobs_1796; succinate dehydrogenase cytochrome b subunit: Gobs_1054.
  Ubiquinone + NADH + H+ => Ubiquinol + NAD+. Ubiquinone + NADH + H+ + 4 H+ <=> Ubiquinol + NAD+ + 4 H+ (R11945, EC 7.1.1.2). Catalysed by NADH-quinone oxidoreductase subunit A: Gobs_4558; NADH-quinone oxidoreductase subunit B: Gobs_4557; NADH-quinone oxidoreductase subunit C: Gobs_4556; NADH-quinone oxidoreductase subunit D: Gobs_4555; NADH-quinone oxidoreductase subunit E: Gobs_4554; NADH-quinone oxidoreductase subunit F: Gobs_4553; NADH-quinone oxidoreductase subunit G: Gobs_4552; NADH-quinone oxidoreductase subunit H: Gobs_1698, Gobs_4551; NADH-quinone oxidoreductase subunit I: Gobs_4550; NADH-quinone oxidoreductase subunit J: Gobs_1699, Gobs_4549; NADH-quinone oxidoreductase subunit K: Gobs_4548; NADH-quinone oxidoreductase subunit L: Gobs_1701, Gobs_4547; NADH-quinone oxidoreductase subunit M: Gobs_1702, Gobs_4546; NADH-quinone oxidoreductase subunit N: Gobs_1703, Gobs_4545; NAD(P)H-quinone oxidoreductase subunit 4L: Gobs_1700.

[Other genes on the map]
  Gobs_0926: FAD-dependent pyridine nucleotide-disulphide oxidoreductase [K03885; EC 1.6.5.9]
  Gobs_1932: FAD-dependent pyridine nucleotide-disulphide oxidoreductase [K03885; EC 1.6.5.9]
  Gobs_3854: FAD-dependent pyridine nucleotide-disulphide oxidoreductase [K03885; EC 1.6.5.9]
  Gobs_3342: Rieske (2Fe-2S) iron-sulphur domain protein [K03890; EC 7.1.1.8]
  Gobs_3343: Cytochrome b/b6 domain protein [K03891; EC 7.1.1.8]
  Gobs_3341: cytochrome c class I [K03889; EC 7.1.1.8]
  Gobs_2060: protoheme IX farnesyltransferase [K02257; EC 2.5.1.141]
  Gobs_3344: integral membrane protein [K27109; EC 7.1.1.9]
  Gobs_3340: Cytochrome-c oxidase [K02276; EC 7.1.1.9]
  Gobs_1349: cytochrome c oxidase, subunit I [K02274; EC 7.1.1.9]
  Gobs_3917: cytochrome c oxidase, subunit I [K02274; EC 7.1.1.9]
  Gobs_3345: cytochrome c oxidase, subunit II [K02275; EC 7.1.1.9]
  Gobs_2061: cytochrome oxidase assembly [K02259; EC 1.17.99.9]
  Gobs_2738: cytochrome bd ubiquinol oxidase subunit I [K00425; EC 7.1.1.7]
  Gobs_3610: cytochrome bd ubiquinol oxidase subunit I [K00425; EC 7.1.1.7]
  Gobs_2737: cytochrome d ubiquinol oxidase, subunit II [K00426; EC 7.1.1.7]
  Gobs_3611: cytochrome d ubiquinol oxidase, subunit II [K00426; EC 7.1.1.7]
  Gobs_4138: ATP synthase F1, alpha subunit [K02111; EC 7.1.2.2, 7.2.2.1]
  Gobs_4136: ATP synthase F1, beta subunit [K02112; EC 7.1.2.2, 7.2.2.1]
  Gobs_4137: ATP synthase F1, gamma subunit [K02115]
  Gobs_4139: ATP synthase F1, delta subunit [K02113]
  Gobs_4134: ATP synthase F1, epsilon subunit [K02114]
  Gobs_4142: ATP synthase F0, A subunit [K02108]
  Gobs_4140: ATP synthase F0, B subunit [K02109]
  Gobs_4141: ATP synthase F0, C subunit [K02110]
  Gobs_0611: Inorganic diphosphatase [K01507; EC 3.6.1.1]
  Gobs_1790: Inorganic diphosphatase [K01507; EC 3.6.1.1]
  Gobs_2606: Inorganic pyrophosphatase [K01507; EC 3.6.1.1]
  Gobs_4050: Polyphosphate kinase [K00937; EC 2.7.4.1]
  Gobs_3838: protein of unknown function DUF344 [K22468; EC 2.7.4.34]

[Compounds on the reference map, across all species]
H2O; ATP; NAD+; NADH; Oxygen; ADP; Orthophosphate; Diphosphate; Succinate; H+; Fumarate; Triphosphate

Name of this pathway: Oxidative phosphorylation - Geodermatophilus obscurus
KEGG pathway gob00190
Class: Metabolism > Energy metabolism

[Modules complete in this genome]
  NADH:quinone oxidoreductase, prokaryotes (M00144)
  Cytochrome bc1 complex respiratory unit (M00151)
  Cytochrome c oxidase, prokaryotes (M00155)
  F-type ATPase, prokaryotes and chloroplasts (M00157)
